Gut microbiome atlas model msp_0201: Terpenoid backbone biosynthesis
Organism: Akkermansia sp. KLE1605 (metagenomic species pangenome msp_0201)
16 reactions.
The model file names no subsystems; reactions are grouped by the subsystem or pathway that their identifiers have in BiGG, VMH, KEGG or MetaCyc, so a group may be only a fragment of its pathway.

reaction | equation | compartment | EC | gene rule | PMID
rxn01500: (R)-Mevalonate:NAD+ oxidoreductase (CoA-acetylating) | 2 NAD + CoA + Mevalonic acid <=> 2 NADH + 2 H+ + HMG-CoA | cytosol | 1.1.1.88 | - | -
rxn02322: ATP:(R)-5-phosphomevalonate phosphotransferase | ATP + 5-phosphomevalonate <=> ADP + 5-diphosphomevalonate | cytosol | 2.7.4.2 | - | -
rxn00829: ATP:(R)-5-diphosphomevalonate carboxy-lyase (dehydrating) | ATP + 5-diphosphomevalonate => ADP + Phosphate + CO2 + Isopentenyldiphosphate | cytosol | 4.1.1.33 | - | -
rxn00830: Isopentenyl-diphosphate delta3-delta2-isomerase | Isopentenyldiphosphate <=> DMAPP | cytosol | 5.3.3.2 | - | -
rxn01213: Dimethylallyl-diphosphate:isopentenyl-diphosphate | Isopentenyldiphosphate + DMAPP => PPi + Geranyldiphosphate | cytosol | 2.5.1.1, 2.5.1.10, 2.5.1.29 | - | -
rxn01466: Geranyl-diphosphate:isopentenyl-diphosphate geranyltrans-transferase | Isopentenyldiphosphate + Geranyldiphosphate => PPi + Farnesyldiphosphate | cytosol | 2.5.1.1, 2.5.1.10, 2.5.1.29 | - | -
rxn01486: trans,trans-Farnesyl-diphosphate:isopentenyl-diphosphate | Isopentenyldiphosphate + Farnesyldiphosphate => PPi + Geranylgeranyl diphosphate | cytosol | 2.5.1.29 | - | -
rxn10785: decaprenyl synthase | 7 Isopentenyldiphosphate + Farnesyldiphosphate => 7 PPi + all trans Decaprenyl diphosphate | cytosol | 2.5.1.91 | - | -
rxn04308: di-trans,poly-cis-Decaprenyl-diphosphate:isopentenyl-diphosphate | 7 Isopentenyldiphosphate + trans,trans,cis-Geranylgeranyl diphosphate => 7 PPi + Bactoprenyl diphosphate | cytosol | 2.5.1.31 | - | -
rxn03907: CTP: 2-C-Methyl-D-erythritol 4-phosphate cytidylyltransferase | CTP + 2-C-methyl-D-erythritol4-phosphate <=> PPi + 4--cytidine5-diphospho-2-C-methyl-D-erythritol | cytosol | 2.7.7.60 | - | -
rxn03908: ATP: 4-(Cytidine 5'-diphospho)-2-C-methyl-D-erythritol | ATP + 4--cytidine5-diphospho-2-C-methyl-D-erythritol <=> ADP + 2-phospho-4--cytidine5-diphospho-2-C-methyl-D-erythritol | cytosol | 2.7.1.148 | - | -
rxn03910: 2-Phospho-4-(cytidine 5'-diphospho)-2-C-methyl-D-erythritol | CMP + 2-C-methyl-D-erythritol2-4-cyclodiphosphate => 2-phospho-4--cytidine5-diphospho-2-C-methyl-D-erythritol | cytosol | 4.6.1.12 | - | -
rxn03958: 1-Deoxy-D-xylulose-5-phosphate isomeroreductase | NADP + 2-C-methyl-D-erythritol4-phosphate <=> NADPH + H+ + 1-deoxy-D-xylulose5-phosphate | cytosol | 1.1.1.267 | - | -
rxn14070: (E)-4-hydroxy-3-methylbut-2-en-1-yl-diphosphate:oxidized ferredoxinoxidoreductase (hydrating) | 2-C-methyl-D-erythritol2-4-cyclodiphosphate + 2 Reducedferredoxin <=> H2O + 1-Hydroxy-2-methyl-2-butenyl 4-diphosphate + 2 Oxidizedferredoxin | cytosol | 1.17.7.1 | - | -
rxn04113: isopentenyl-diphosphate:NAD(P)+ oxidoreductase | NADPH + H+ + 1-Hydroxy-2-methyl-2-butenyl 4-diphosphate => H2O + NADP + Isopentenyldiphosphate | cytosol | 1.17.1.2 | - | -
rxn08352: 1-hydroxy-2-methyl-2-(E)-butenyl 4-diphosphate reductase (dmpp) | NADH + H+ + 1-Hydroxy-2-methyl-2-butenyl 4-diphosphate => H2O + NAD + DMAPP | cytosol | 1.17.1.2 | - | -